Terpenoid backbone biosynthesis in Ohtaekwangia koreensis DSM 25262
Subsystem of EMBL GEMs Ohtaekwangia koreensis DSM 25262, a genome-scale metabolic model of Ohtaekwangia koreensis DSM 25262. It holds 3 reactions and 2 genes.
The model file names no subsystems; reactions are grouped by the subsystem or pathway that their identifiers have in BiGG, VMH, KEGG or MetaCyc, so a group may be only a fragment of its pathway.

reaction | equation | compartment | EC | gene rule | PMID
2C-methyl-D-erythritol 2,4 cyclodiphosphate dehydratase | 2-C-methyl-D-erythritol 2,4-cyclodiphosphate + NADPH -> 1-hydroxy-2-methyl-2-(E)-butenyl 4-diphosphate + H2O + NADP+ | cytosol | - | WP_079686211.1 | -
1-hydroxy-2-methyl-2-(E)-butenyl 4-diphosphate reductase (dmpp) | H+ + 1-hydroxy-2-methyl-2-(E)-butenyl 4-diphosphate + NADPH -> Dimethylallyl diphosphate + H2O + NADP+ | cytosol | 1.17.1.2 | WP_079687859.1 | -
1-hydroxy-2-methyl-2-(E)-butenyl 4-diphosphate reductase (ipdp) | H+ + 1-hydroxy-2-methyl-2-(E)-butenyl 4-diphosphate + NADPH -> H2O + Isopentenyl diphosphate + NADP+ | cytosol | 1.17.1.2 | WP_079687859.1 | -

Genes: WP_079687859.1, WP_079686211.1